Organism: Chenopodium quinoa
Source: MapMan bin assignment (MapMan store resource 546)

Metabolite transporter (79):
aur62003970-ra, aur62002270-ra, aur62005019-ra, aur62026462-ra, aur62015173-ra, aur62002274-ra, aur62010526-ra, aur62028930-ra, aur62004670-ra, aur62003921-ra, aur62018991-ra, aur62021396-ra, aur62002275-ra, aur62011362-ra, aur62021237-ra, aur62022589-ra, aur62037074-ra, aur62027188-ra, aur62018827-ra, aur62005457-ra, aur62027832-ra, aur62010884-ra, aur62015424-ra, aur62000949-ra, aur62040079-ra,
aur62007177-ra, aur62033823-ra, aur62036496-ra, aur62018990-ra, aur62001938-ra, aur62033747-ra, aur62033860-ra, aur62002764-ra, aur62003870-ra, aur62029942-ra, aur62033944-ra, aur62027833-ra, aur62016699-ra, aur62010654-ra, aur62015422-ra, aur62017369-ra, aur62029709-ra, aur62005456-ra, aur62023589-ra, aur62035878-ra, aur62026273-ra, aur62006376-ra, aur62012695-ra, aur62017294-ra, aur62029048-ra,
aur62003281-ra, aur62003279-ra, aur62002768-ra, aur62021965-ra, aur62002767-ra, aur62015423-ra, aur62033765-ra, aur62024284-ra, aur62037262-ra, aur62025427-ra, aur62004384-ra, aur62002765-ra, aur62027186-ra, aur62035369-ra, aur62021139-ra, aur62019441-ra, aur62018826-ra, aur62024288-ra, aur62039189-ra, aur62031399-ra, aur62040275-ra, aur62027187-ra, aur62029938-ra, aur62003282-ra, aur62035758-ra,
aur62017625-ra, aur62038235-ra, aur62036320-ra, aur62037261-ra

Metabolite transporter (5):
aur62010407-ra, aur62016809-ra, aur62010410-ra, aur62016806-ra, aur62010408-ra

Metal-citrate complex transporter (8):
aur62000117-ra, aur62009384-ra, aur62012938-ra, aur62019297-ra, aur62023065-ra, aur62027138-ra, aur62030530-ra, aur62030765-ra

MapMan bin: Solute transport > carrier-mediated transport > MOP superfamily > MATE family
Identifier: 24.2.4.1
Parent bin: Solute transport > carrier-mediated transport > MOP superfamily
Child terms with annotated genes: Solute transport > carrier-mediated transport > MOP superfamily > MATE family > metabolite transporter (DTX) (79); Solute transport > carrier-mediated transport > MOP superfamily > MATE family > metabolite transporter (EDS5) (5); Solute transport > carrier-mediated transport > MOP superfamily > MATE family > metal-citrate complex transporter (FRD) (8)
